EMBL GEMs Hydrogenophaga pseudoflava NBRC 102511: 4 hydroxyphenylacetate catabolism
Organism: Hydrogenophaga pseudoflava NBRC 102511
6 reactions and 7 genes.
The model file names no subsystems; reactions are grouped by the subsystem or pathway that their identifiers have in BiGG, VMH, KEGG or MetaCyc, so a group may be only a fragment of its pathway.

1. 4 hydroxyphenylacetate 3 monooxygenase nadh (HPA3MO), EC 1.14.14.9
   H+ + NADH + O2 + 4-Hydroxyphenylacetate -> H2O + NAD+ + 3-4-Dihydroxyphenylacetate  (cytosol)
   Genes: WP_084397087.1

2. 3 4 dihydroxyphenylacetate 2 3 dioxygenase (DHPDO), EC 1.13.11.15
   O2 + 3-4-Dihydroxyphenylacetate -> H+ + 2-Hydroxy-5-carboxymethylmuconate-Semialdehyde  (cytosol)
   Genes: WP_066160008.1

3. 4 carboxy 2 hydroxymuconate 6 semialdehyde dehydrogenase (CMCMSAD), EC 1.2.1.60
   H2O + NAD+ + 2-Hydroxy-5-carboxymethylmuconate-Semialdehyde -> 2 H+ + NADH + 5-Carboxymethyl-2-hydroxymuconate  (cytosol)
   Genes: WP_066160005.1

4. 5 carboxy 2 oxohept 3 enedioate decarboxylation (OPTCCL)
   H+ + 5-Carboxy-2-oxohept-3-enedioate -> CO2 + 2-Hydroxyhepta-2-4-dienedioate  (cytosol)
   Genes: WP_066150274.1 or WP_066159999.1

5. 2hh24dd hydratase (2HH24DDH)
   H2O + 2-Hydroxyhepta-2-4-dienedioate -> 4-Hydroxy-2-ketopimelate  (cytosol)
   Genes: WP_066160015.1

6. 4h2kpi Lyase (4H2KPILY), EC 4.1.2.52
   4-Hydroxy-2-ketopimelate -> Pyruvate + Succinic semialdehyde  (cytosol)
   Genes: WP_066160024.1